Organism: Flavobacterium sediminis. Proteins placed by automatic annotation (unreviewed entries).

Sub-pathway: L-leucine from 3-methyl-2-oxobutanoate
Step 2 of 4: 3-isopropylmalate dehydratase (EC 4.2.1.33). Genes: leuD (DI487_10400, A0A2U8QVJ1)
  (2R,3S)-3-isopropylmalate = (2S)-2-isopropylmalate [RHEA:32287]
Step 3 of 4: 3-isopropylmalate dehydrogenase (EC 1.1.1.85). Genes: leuB (DI487_10405, A0A2U8QW13)
  (2R,3S)-3-isopropylmalate + NAD(+) = 4-methyl-2-oxopentanoate + CO2 + NADH [RHEA:32271]
Step 4 of 4: branched-chain-amino-acid transaminase (EC 2.6.1.42). Genes: ilvE (DI487_10565, A0A2U8QVM2)
  L-valine + 2-oxoglutarate = 3-methyl-2-oxobutanoate + L-glutamate [RHEA:24813]
  L-leucine + 2-oxoglutarate = 4-methyl-2-oxopentanoate + L-glutamate [RHEA:18321]
  L-isoleucine + 2-oxoglutarate = (S)-3-methyl-2-oxopentanoate + L-glutamate [RHEA:24801]

Pathway: L-leucine biosynthesis (amino-acid biosynthesis) in Flavobacterium sediminis.
